# Cell cycle organisation > mitosis and meiosis > sister chromatid separation > cohesin regulator complex > component SMC1/TTN8

Organism: Aegilops tauschii
Source: MapMan bin assignment (PLAZA 5.0)

Genes assigned to this bin (1):
- AET7Gv20727100

Identifier: 13.3.4.1.1
Parent bin: Cell cycle organisation > mitosis and meiosis > sister chromatid separation > cohesin regulator complex
